AGORA2 Leuconostoc pseudomesenteroides ERR2221296: Citric acid cycle
Organism: Leuconostoc pseudomesenteroides ERR2221296
6 reactions and 8 genes.
Reactions are grouped by the subsystem they have in other AGORA2 strains.

1. Citrate Lyase (CITL), EC 4.1.3.6
   Citrate => Acetate + Oxaloacetate  (cytoplasm)
   Genes: ERR2221296.contigs.RAST.CDS.563 or ERR2221296.contigs.RAST.CDS.564 or ERR2221296.contigs.RAST.CDS.562

2. fumarate reductase (FRD2), EC 1.3.99.1
   Fumarate + Menaquinol 8 => Menaquinone 8 + Succinate  (cytoplasm)

3. fumarate reductase (FRD3), EC 1.3.99.1
   2-Demethylmenaquinol 8 + Fumarate => 2-Demethylmenaquinone 8 + Succinate  (cytoplasm)

4. fumarate reductase (FRD7), EC 1.3.99.1
   Fumarate + Ubiquinol-8 => Ubiquinone-8 + Succinate  (cytoplasm)

5. Fumarase (FUM), EC 4.2.1.2
   Fumarate + H2O <=> L-malate  (cytoplasm)
   Genes: ERR2221296.contigs.RAST.CDS.284

6. malic enzyme (NAD) (ME1), EC 1.1.1.38
   L-malate + NAD+ => CO2 + NADH + Pyruvate  (cytoplasm)
   Genes: ERR2221296.contigs.RAST.CDS.283 or ERR2221296.contigs.RAST.CDS.127 or ERR2221296.contigs.RAST.CDS.11 or ERR2221296.contigs.RAST.CDS.10